Cholesterol metabolism in Bifidobacterium boum DSM 20432
Subsystem of AGORA2 Bifidobacterium boum DSM 20432, a genome-scale metabolic model of Bifidobacterium boum DSM 20432, version 2.01. It holds 4 reactions and 2 genes.

- Dimethylallyl diphosphate + Isopentenyl diphosphate -> Geranyl diphosphate + Diphosphate in the cytosol. Dimethylallyltranstransferase (EC 2.5.1.1), encoded by g.239935.CDS.489 and unknown gene and g.239935.CDS.489 and g.239935.CDS.489.
- Geranyl diphosphate + Isopentenyl diphosphate -> Farnesyl diphosphate + Diphosphate in the cytosol. Geranyltranstransferase (EC 2.5.1.10), encoded by (g.239935.CDS.489 and g.239935.CDS.489 and g.239935.CDS.489 and unknown gene) or g.239935.CDS.489.
- Farnesyl diphosphate + Isopentenyl diphosphate -> 2-trans,6-trans,10-trans-geranylgeranyl diphosphate(3-) + Diphosphate in the cytosol. Farnesyltranstransferase (EC 2.5.1.29), encoded by g.239935.CDS.489.
- Farnesyl diphosphate + Isopentenyl diphosphate -> Diphosphate + trans,trans,cis-Geranylgeranyl diphosphate in the cytosol. Farnesyltranstransferase (Trans, Trans, Cis-Geranylgeranyl Diphosphate-Generating) (EC 2.5.1.-), encoded by g.239935.CDS.626.